Tetrahydrofolate interconversion in Nothoprocta pentlandii

Class: One-carbon metabolism. Proteins placed by automatic annotation (unreviewed entries).

Member: glycine hydroxymethyltransferase (EC 2.1.2.1). Genes: Shmt1 (NOTPEN_R05207, A0A7K7A960)
  (6R)-5,10-methylene-5,6,7,8-tetrahydrofolate + glycine + H2O = (6S)-5,6,7,8-tetrahydrofolate + L-serine [RHEA:15481]
Member: methylenetetrahydrofolate reductase (NADPH) (EC 1.5.1.53); methylenetetrahydrofolate reductase [NAD(P)H] (EC 1.5.1.20). Genes: Mthfr (NOTPEN_R10212, A0A7K6ZSM6)
  (6S)-5-methyl-5,6,7,8-tetrahydrofolate + NADP(+) = (6R)-5,10-methylene-5,6,7,8-tetrahydrofolate + NADPH + H(+) [RHEA:19817]
Member: methenyltetrahydrofolate cyclohydrolase (EC 3.5.4.9); formate--tetrahydrofolate ligase (EC 6.3.4.3). Genes: Mthfd1 (NOTPEN_R04423, A0A7K6ZGP9)
  (6R)-5,10-methenyltetrahydrofolate + H2O = (6R)-10-formyltetrahydrofolate + H(+) [RHEA:23700]
  (6S)-5,6,7,8-tetrahydrofolate + formate + ATP = (6R)-10-formyltetrahydrofolate + ADP + phosphate [RHEA:20221]
Other members. Genes: Mthfd1l (NOTPEN_R09148, A0A7K6ZKX6)
